EMBL GEMs Streptomyces varsoviensis NRRL ISP 5346: Other Amino Acid Metabolism
Organism: Streptomyces varsoviensis NRRL ISP 5346
4 reactions and 7 genes.
The model file names no subsystems; reactions are grouped by the subsystem or pathway that their identifiers have in BiGG, VMH, KEGG or MetaCyc, so a group may be only a fragment of its pathway.

- H2O + Acetamide → Acetate + Ammonium in the cytosol. Amidase (EC 3.5.1.4), encoded by WP_030879452.1 or WP_030890140.1.
- Choline + Nicotinamide adenine dinucleotide → Betaine aldehyde + H+ + Nicotinamide adenine dinucleotide - reduced in the cytosol. Choline dehydrogenase (EC 1.1.1.1), encoded by WP_030881805.1 or WP_030891492.1 or WP_078644510.1.
- D-Alanine + H2O + O2 → Hydrogen peroxide + Ammonium + Pyruvate in the cytosol. D amino acid oxidase (EC 1.4.3.3), encoded by WP_030880740.1 or WP_078643743.1.
- L-Alanine + Reduced glutathione → Cys-Gly + 5 L Glutamyl L alanine in the cytosol. G glutamyltransferase (EC 2.3.2.2), no gene assigned.

Genes: WP_030879452.1, WP_030890140.1, WP_030881805.1, WP_030891492.1, WP_078644510.1, WP_030880740.1, WP_078643743.1